# Penicillin and cephalosporin biosynthesis - Nocardioides anomalus
KEGG pathway nano00311
Organism: Nocardioides anomalus (Prokaryotes > Bacteria > Actinomycetota > Nocardioides)
Projected from a reference pathway through KEGG orthologs, so not all of it need apply to this organism.
Only part of this genome's gene assignments is listed here.
Class: Metabolism > Biosynthesis of other secondary metabolites

[Reactions]
* Cephalosporin C => (7R)-7-(5-Carboxy-5-oxopentanoyl)aminocephalosporinate. Cephalosporin C + H2O + Oxygen <=> (7R)-7-(5-Carboxy-5-oxopentanoyl)aminocephalosporinate + Ammonia + Hydrogen peroxide (R07400, EC 1.4.3.3). Catalysed by D-amino-acid oxidase: G5V58_14495.
* Penicillin => 6-Aminopenicillanate. Penicillin + H2O <=> Carboxylate + 6-Aminopenicillanate (R02170, EC 3.5.1.11). Catalysed by penicillin G amidase: G5V58_04160.
* Penicillin => Penicilloic acid. Penicillin + H2O <=> Penicilloic acid (R06363, EC 3.5.2.6). Catalysed by beta-lactamase class A: G5V58_05085.
